# Galactose metabolism - Corynebacterium ureicelerivorans
KEGG pathway cuv00052
Organism: Corynebacterium ureicelerivorans (Prokaryotes > Bacteria > Actinomycetota > Corynebacterium)
The steps and any description are KEGG's general ones. This genome's genes are matched to them by orthology.
Class: Metabolism > Carbohydrate metabolism

## UDP-Galf biosynthesis, UDP-Glc => UDP-Galf (module M01004, complete in this genome)
Step 1: UDP-glucose <=> UDP-alpha-D-galactose (R00291, EC 5.1.3.2). Catalysed by UDP-glucose 4-epimerase: CUREI_01170, CUREI_07015.
Step 2: UDP-alpha-D-galactose <=> UDP-alpha-D-galactofuranose (R00505, EC 5.4.99.9). Catalysed by UDP-galactopyranose mutase: CUREI_10530.

## Further reactions
* alpha-D-Galactose => alpha-D-Galactose 1-phosphate. ATP + alpha-D-Galactose <=> ADP + alpha-D-Galactose 1-phosphate (R01092, EC 2.7.1.6). Catalysed by galactokinase: CUREI_08220.
* D-Tagatose 6-phosphate <=> D-Tagatose 1,6-bisphosphate. D-Tagatose 6-phosphate + ATP <=> D-Tagatose 1,6-bisphosphate + ADP (R03236, EC 2.7.1.11). Catalysed by ATP-dependent phosphofructokinase / diphosphate-dependent phosphofructokinase: CUREI_05235.
* alpha-D-Glucose <=> alpha-D-Glucose 6-phosphate. ATP + alpha-D-Glucose <=> ADP + alpha-D-Glucose 6-phosphate (R01786, EC 2.7.1.2). Catalysed by glucokinase: CUREI_08010.
* Sucrose => D-Glucose + D-Fructose. Sucrose + H2O <=> D-Fructose + D-Glucose (R00801, EC 3.2.1.26). Catalysed by beta-fructofuranosidase: CUREI_04730.
* Raffinose => Melibiose. Raffinose + H2O <=> Melibiose + D-Fructose (R02410, EC 3.2.1.26). Catalysed by beta-fructofuranosidase: CUREI_04730.
* Stachyose => D-Gal alpha 1->6D-Gal alpha 1->6D-Glucose. Stachyose + H2O <=> D-Gal alpha 1->6D-Gal alpha 1->6D-Glucose + D-Fructose (R03635, EC 3.2.1.26). Catalysed by beta-fructofuranosidase: CUREI_04730.
* D-Glucose 1-phosphate <=> alpha-D-Glucose 6-phosphate (R00959, EC 5.4.2.2). Catalysed by phosphoglucomutase: CUREI_09275.

## Modules complete in this genome
* UDP-Galf biosynthesis, UDP-Glc => UDP-Galf (M01004)
